Arginine biosynthesis - Bacillus paramobilis
KEGG pathway bpam00220
Organism: Bacillus paramobilis (Prokaryotes > Bacteria > Bacilli > Bacillus)
Genes are placed on KEGG's reference pathway by orthology. The organism may not use every step.
Only part of this genome's gene assignments is listed here.
Class: Metabolism > Amino acid metabolism

[Ornithine-ammonia cycle (module M00978, partly present)]
(1) Ammonia => L-Glutamine. ATP + L-Glutamate + Ammonia <=> ADP + Orthophosphate + L-Glutamine (R00253, EC 6.3.1.2). Catalysed by glutamine synthetase: glnA (AABL52_09020).
(2) L-Glutamine => Carbamoyl phosphate. 2 ATP + L-Glutamine + HCO3- + H2O <=> 2 ADP + Orthophosphate + L-Glutamate + Carbamoyl phosphate (R00575, EC 6.3.5.5). Catalysed by carbamoyl-phosphate synthase large subunit: carB (AABL52_08060).
(3) Carbamoyl phosphate => L-Citrulline. Carbamoyl phosphate + L-Ornithine <=> Orthophosphate + L-Citrulline (R01398, EC 2.1.3.3). Catalysed by ornithine carbamoyltransferase: argF (AABL52_06805).
(4) L-Citrulline => N-(L-Arginino)succinate. Reaction R01954.
(5) N-(L-Arginino)succinate => L-Arginine. N-(L-Arginino)succinate <=> Fumarate + L-Arginine (R01086, EC 4.3.2.1). Catalysed by argininosuccinate lyase: argH (AABL52_04355), argH (AABL52_09890).
(6) L-Arginine => CO2 + Ammonia. Reaction R13308.

[Further reactions]
* N-Acetyl-L-glutamate => N-Acetyl-L-glutamate 5-phosphate. ATP + N-Acetyl-L-glutamate <=> ADP + N-Acetyl-L-glutamate 5-phosphate (R02649, EC 2.7.2.8). Catalysed by acetylglutamate kinase: argB (AABL52_06795).
* N-Acetyl-L-glutamate 5-phosphate => N-Acetyl-L-glutamate 5-semialdehyde. N-Acetyl-L-glutamate 5-semialdehyde + Orthophosphate + NADP+ <=> N-Acetyl-L-glutamate 5-phosphate + NADPH + H+ (R03443, EC 1.2.1.38). Catalysed by N-acetyl-gamma-glutamyl-phosphate reductase: argC (AABL52_06785).
* L-Arginine => L-Ornithine + Urea. L-Arginine + H2O <=> L-Ornithine + Urea (R00551, EC 3.5.3.1). Catalysed by arginase: rocF (AABL52_26140).
* L-Glutamate <=> Ammonia. L-Glutamate + NAD+ + H2O <=> 2-Oxoglutarate + Ammonia + NADH + H+ (R00243, EC 1.4.1.2). Catalysed by glutamate dehydrogenase: gudB (AABL52_19420).
* L-Glutamine => Ammonia. L-Glutamine + H2O <=> L-Glutamate + Ammonia (R00256, EC 3.5.1.2, 6.3.5.5). Catalysed by glutaminase: glsA (AABL52_24605); carbamoyl-phosphate synthase large subunit: carB; phosphoribosylformylglycinamidine synthase subunit PurQ / glutaminase: purQ (AABL52_25355).
* 2-Oxoglutarate => L-Glutamate. L-Aspartate + 2-Oxoglutarate <=> Oxaloacetate + L-Glutamate (R00355, EC 2.6.1.1). Catalysed by aspartate aminotransferase: aspB (AABL52_19145).
